Carbohydrates and related molecules in Cesiribacter andamanensis AMV16
Subsystem of EMBL GEMs Cesiribacter andamanensis AMV16, a genome-scale metabolic model of Cesiribacter andamanensis AMV16. It holds 7 reactions and 2 genes.
The model file names no subsystems; reactions are grouped by the subsystem or pathway that their identifiers have in BiGG, VMH, KEGG or MetaCyc, so a group may be only a fragment of its pathway.

1. Aldehyde dehydrogenase  propanal  NAD
   H2O + NAD+ + Propanal => 2 H+ + NADH + Propionate (n-C3:0)  (cytosol)
   Genes: WP_009193578.1

2. Aldehyde dehydrogenase  aminoacetaldehyde  NAD
   H2O + NAD+ + Aminoacetaldehyde => Glycine + H+ + NADH  (cytosol)
   Genes: WP_009193578.1

3. Aldehyde dehydrogenase  hexanal  NAD, EC 1.2.1.3, 1.2.1.36, 1.2.1.48
   H2O + NAD+ + Hexanal => 2 H+ + Hexanoate (n-C6:0) + NADH  (cytosol)
   Genes: WP_009193578.1

4. Arabinose reductase, EC 1.1.1.2, 1.1.1.21
   L-Arabinose + H+ + NADPH <=> NADP+ + L Arabinitol  (cytosol)

5. FORAMD, EC 3.5.1.49
   H2O + Formamide => Formate + Ammonium  (cytosol)

6. Gluconokinase, EC 2.7.1.12
   ATP + D Gluconate => 6-Phospho-D-gluconate + ADP + H+  (cytosol)

7. Maltodextrin glucosidase  dextrin
   2 H2O + Dextrin => 2 D-Glucose  (cytosol)
   Genes: WP_009196525.1